A KEGG organism pathway
Organism: Limnospira fusiformis (Prokaryotes > Bacteria > Cyanobacteriota > Limnospira)
Genes are placed on KEGG's reference pathway by orthology. The organism may not use every step.

Reactions
- Succinate semialdehyde => Succinate. Succinate semialdehyde + NAD+ + H2O <=> Succinate + NADH + H+ (R00713, EC 1.2.1.16). Catalysed by succinate-semialdehyde dehydrogenase / glutarate-semialdehyde dehydrogenase: HFV01_06530.
- Succinate semialdehyde => Succinate. Succinate semialdehyde + NADP+ + H2O <=> Succinate + NADPH + H+ (R00714, EC 1.2.1.16, 1.2.1.79). Catalysed by succinate-semialdehyde dehydrogenase / glutarate-semialdehyde dehydrogenase: HFV01_06530.
- L-Glutamate <=> Ammonia + 2-Oxoglutarate. L-Glutamate + NAD+ + H2O <=> 2-Oxoglutarate + Ammonia + NADH + H+ (R00243, EC 1.4.1.3). Catalysed by glutamate dehydrogenase (NAD(P)+): HFV01_23470.
- L-Glutamate <=> Ammonia + 2-Oxoglutarate. L-Glutamate + NADP+ + H2O <=> 2-Oxoglutarate + Ammonia + NADPH + H+ (R00248, EC 1.4.1.3). Catalysed by glutamate dehydrogenase (NAD(P)+): HFV01_23470.
- L-Glutamate => L-Glutamine. ATP + L-Glutamate + Ammonia <=> ADP + Orthophosphate + L-Glutamine (R00253, EC 6.3.1.2). Catalysed by glutamine synthetase: glnA (HFV01_17095).
- L-Glutamine => Ammonia + L-Glutamate. L-Glutamine + H2O <=> L-Glutamate + Ammonia (R00256, EC 3.5.1.2, 6.3.5.5). Catalysed by glutaminase: HFV01_22000; carbamoyl-phosphate synthase large subunit: carB (HFV01_01230); carbamoyl-phosphate synthase small subunit: carA (HFV01_09935); phosphoribosylformylglycinamidine synthase subunit PurQ / glutaminase: purQ (HFV01_24430).
- L-Glutamine => Carbamoyl phosphate. 2 ATP + L-Glutamine + HCO3- + H2O <=> 2 ADP + Orthophosphate + L-Glutamate + Carbamoyl phosphate (R00575, EC 6.3.5.5). Catalysed by carbamoyl-phosphate synthase large subunit: carB; carbamoyl-phosphate synthase small subunit: carA.
- L-Glutamine => D-Glucosamine 6-phosphate. L-Glutamine + D-Fructose 6-phosphate <=> L-Glutamate + D-Glucosamine 6-phosphate (R00768, EC 2.6.1.16). Catalysed by glutamine---fructose-6-phosphate transaminase (isomerizing): glmS (HFV01_26170).
- L-Glutamine => 5-Phosphoribosylamine. 5-Phosphoribosylamine + Diphosphate + L-Glutamate <=> L-Glutamine + 5-Phospho-alpha-D-ribose 1-diphosphate + H2O (R01072, EC 2.4.2.14). Catalysed by amidophosphoribosyltransferase: HFV01_00650.
- (S)-1-Pyrroline-5-carboxylate <=> L-Glutamate. (S)-1-Pyrroline-5-carboxylate + NAD+ + 2 H2O <=> L-Glutamate + NADH + H+ (R00707, EC 1.2.1.88). Catalysed by RHH-type transcriptional regulator, proline utilization regulon repressor / proline dehydrogenase / delta 1-pyrroline-5-carboxylate dehydrogenase: pruA (HFV01_11885).
- (S)-1-Pyrroline-5-carboxylate <=> L-Glutamate. (S)-1-Pyrroline-5-carboxylate + NADP+ + 2 H2O <=> L-Glutamate + NADPH + H+ (R00708, EC 1.2.1.88). Catalysed by RHH-type transcriptional regulator, proline utilization regulon repressor / proline dehydrogenase / delta 1-pyrroline-5-carboxylate dehydrogenase: pruA.
- Pyruvate => L-Alanine. L-Alanine + NAD+ + H2O <=> Pyruvate + Ammonia + NADH + H+ (R00396, EC 1.4.1.1). Catalysed by alanine dehydrogenase: ald (HFV01_12100).
- L-Aspartate <=> Oxaloacetate. L-Aspartate + 2-Oxoglutarate <=> Oxaloacetate + L-Glutamate (R00355, EC 2.6.1.1). Catalysed by aspartate aminotransferase: HFV01_11910.
- L-Aspartate => Oxaloacetate. L-Aspartate + H2O + Oxygen <=> Oxaloacetate + Ammonia + Hydrogen peroxide (R00357, EC 1.4.3.16). Catalysed by L-aspartate oxidase: nadB (HFV01_29905).
- L-Asparagine => L-Aspartate. L-Asparagine + H2O <=> L-Aspartate + Ammonia (R00485, EC 3.5.1.1). Catalysed by L-asparaginase: HFV01_18255; L-asparaginase / beta-aspartyl-peptidase: HFV01_00460.
- L-Aspartate <=> D-Aspartate (R00491, EC 5.1.1.13). Catalysed by aspartate racemase: HFV01_15465.
- L-Aspartate <=> L-Asparagine. ATP + L-Aspartate + L-Glutamine + H2O <=> AMP + Diphosphate + L-Asparagine + L-Glutamate (R00578, EC 6.3.5.4). Catalysed by asparagine synthase (glutamine-hydrolysing): HFV01_24785, HFV01_27110.
- L-Aspartate => N6-(1,2-Dicarboxyethyl)-AMP. GTP + IMP + L-Aspartate <=> GDP + Orthophosphate + N6-(1,2-Dicarboxyethyl)-AMP (R01135, EC 6.3.4.4). Catalysed by adenylosuccinate synthase: HFV01_26425.
- N6-(1,2-Dicarboxyethyl)-AMP => Fumarate. N6-(1,2-Dicarboxyethyl)-AMP <=> Fumarate + AMP (R01083, EC 4.3.2.2). Catalysed by adenylosuccinate lyase: HFV01_20390.
- L-Aspartate => N-Carbamoyl-L-aspartate. Carbamoyl phosphate + L-Aspartate <=> Orthophosphate + N-Carbamoyl-L-aspartate (R01397, EC 2.1.3.2). Catalysed by aspartate carbamoyltransferase catalytic subunit: HFV01_15635.
- L-Aspartate => N-(L-Arginino)succinate. ATP + L-Citrulline + L-Aspartate <=> AMP + Diphosphate + N-(L-Arginino)succinate (R01954, EC 6.3.4.5). Catalysed by argininosuccinate synthase: HFV01_13715.
- N-(L-Arginino)succinate => Fumarate. N-(L-Arginino)succinate <=> Fumarate + L-Arginine (R01086, EC 4.3.2.1). Catalysed by argininosuccinate lyase: argH (HFV01_12510).

The pathway described above: Alanine, aspartate and glutamate metabolism - Limnospira fusiformis
KEGG pathway lfs00250
Class: Metabolism > Amino acid metabolism
